EMBL GEMs Bizionia echini DSM 23925: Lipopolysaccharide Biosynthesis / Recycling
Organism: Bizionia echini DSM 23925
43 reactions and 20 genes.
The model file names no subsystems; reactions are grouped by the subsystem or pathway that their identifiers have in BiGG, VMH, KEGG or MetaCyc, so a group may be only a fragment of its pathway.

1. 3-deoxy -D-manno-octulosonic -acid 8-phosphate synthase, EC 2.5.1.55
   D-Arabinose 5-phosphate + H2O + Phosphoenolpyruvate => 3-Deoxy-D-manno-octulosonate 8-phosphate + Phosphate  (cytosol)
   Genes: WP_092209516.1

2. 3-deoxy-manno-octulosonate-8-phosphatase, EC 3.1.3.45
   H2O + 3-Deoxy-D-manno-octulosonate 8-phosphate => 3-Deoxy-D-manno-2-octulosonate + Phosphate  (cytosol)
   Genes: WP_092206872.1

3. 3-deoxy-manno-octulosonate cytidylyltransferase, EC 2.7.7.38
   CTP + 3-Deoxy-D-manno-2-octulosonate => CMP-3-deoxy-D-manno-octulosonate + Diphosphate  (cytosol)
   Genes: WP_092207482.1

4. 3-deoxy-D-manno-octulosonic acid transferase, EC 2.4.99.12
   CMP-3-deoxy-D-manno-octulosonate + 2,3,2'3'-Tetrakis(beta-hydroxymyristoyl)-D-glucosaminyl-1,6-beta-D-glucosamine 1,4'-bisphosphate => CMP + H+ + KDO-lipid IV(A)  (cytosol)
   Genes: WP_092206611.1

5. 3-deoxy-D-manno-octulosonic acid transferase, EC 2.4.99.13
   CMP-3-deoxy-D-manno-octulosonate + KDO-lipid IV(A) => CMP + H+ + KDO(2)-lipid IV(A)  (cytosol)
   Genes: WP_092206611.1

6. Endotoxin Synthesis (lauroyl transferase), EC 2.3.1.241
   Dodecanoyl-ACP (n-C12:0ACP) + KDO(2)-lipid IV(A) => Acyl carrier protein + KDO(2)-lipid IV(A) with laurate  (cytosol)
   Genes: WP_092208408.1

7. UDP-N-acetylglucosamine acyltransferase, EC 2.3.1.129
   (R)-3-Hydroxytetradecanoyl-[acyl-carrier protein] + UDP-N-acetyl-D-glucosamine <=> Acyl carrier protein + UDP-3-O-(3-hydroxytetradecanoyl)-N-acetylglucosamine  (cytosol)
   Genes: WP_092207252.1 or (WP_008637711.1 and WP_092207252.1)

8. UDP-2-N-acetylglucose-2,3-diamine acyltransferase
   (R)-3-Hydroxytetradecanoyl-[acyl-carrier protein] + UDP-2-N-acetylglucose-2,3-diamine <=> Acyl carrier protein + H+ + UDP-3-N-(3-hydroxytetradecanoyl)-2-N-acetylglucosediamine  (cytosol)
   Genes: WP_092207252.1

9. UDP-3-N-2-N-acetylglucosediamine deacetylase
   H2O + UDP-3-N-(3-hydroxytetradecanoyl)-2-N-acetylglucosediamine => Acetate + UDP-3-N-(3-hydroxytetradecanoyl)-glucose-2,3-diamine  (cytosol)

10. UDP-3-N-(3-hydroxymyristoyl)glucosediamine 2-N-acyltransferase
   (R)-3-Hydroxytetradecanoyl-[acyl-carrier protein] + UDP-3-N-(3-hydroxytetradecanoyl)-glucose-2,3-diamine => Acyl carrier protein + H+ + UDP-2,3-bis(3-hydroxytetradecanoyl)glucosediamine  (cytosol)
   Genes: WP_092207256.1

11. Lipid A disaccaride synthase (glucosediaminyl)
   2,3-Bis(3-hydroxytetradecanoyl)-beta-D-glucosediamine 1-phosphate + UDP-2,3-bis(3-hydroxytetradecanoyl)glucosediamine => H+ + UDP + Lipid A Disaccharide (glucosediaminyl)  (cytosol)
   Genes: WP_092205654.1

12. Tetraacyldisaccharide 4'kinase (glucosediaminyl)
   ATP + Lipid A Disaccharide (glucosediaminyl) => ADP + H+ + 2,3,2'3'-Tetrakis(beta-hydroxymyristoyl)-D-glucosaminyl-1,6-beta-D-glucosediaminyl 1,4'-bisphosphate  (cytosol)
   Genes: WP_092209476.1

13. 3-deoxy-D-manno-octulosonic acid transferase (glucosediaminyl)
   CMP-3-deoxy-D-manno-octulosonate + 2,3,2'3'-Tetrakis(beta-hydroxymyristoyl)-D-glucosaminyl-1,6-beta-D-glucosediaminyl 1,4'-bisphosphate => CMP + H+ + KDO-lipid IV(A) (glucosediaminyl)  (cytosol)
   Genes: WP_092206611.1

14. 3-deoxy-D-manno-octulosonic acid transferase (glucosediaminyl)
   CMP-3-deoxy-D-manno-octulosonate + KDO-lipid IV(A) (glucosediaminyl) => CMP + H+ + KDO(2)-lipid IV(A) (glucosediaminyl)  (cytosol)
   Genes: WP_092206611.1

15. Endotoxin Synthesis (lauroyl transferase) (glucosediaminyl)
   Dodecanoyl-ACP (n-C12:0ACP) + KDO(2)-lipid IV(A) (glucosediaminyl) => Acyl carrier protein + KDO(2)-lipid IV(A) with laurate (glucosediaminyl)  (cytosol)

16. Endotoxin Synthesis (myristoyl transferase) (glucosediaminyl)
   Myristoyl-ACP (n-C14:0ACP) + KDO(2)-lipid IV(A) with laurate (glucosediaminyl) => Acyl carrier protein + KDO(2)-lipid (A) (glucosediaminyl)  (cytosol)

17. Heptosyltransferase I (LPS core synthesis) (glucosediaminyl)
   ADP-L-glycero-D-manno-heptose + KDO(2)-lipid (A) (glucosediaminyl) => ADP + H+ + Heptosyl-kdo2-lipidA (glucosediaminyl)  (cytosol)

18. Heptosyltransferase II (LPS core synthesis) (glucosediaminyl)
   ADP-L-glycero-D-manno-heptose + Heptosyl-kdo2-lipidA (glucosediaminyl) => ADP + H+ + Heptosyl-heptosyl-kdo2-lipidA (glucosediaminyl)  (cytosol)
   Genes: WP_092206149.1

19. Glucosyltransferase (LPS core synthesis) (glucosediamine) (glucosyl-(1->4Hep1)-heptosyl-(1->3)-heptosyl-(1->5)-kdo2-lipidA)
   UDPglucose + Heptosyl-heptosyl-kdo2-lipidA (glucosediaminyl) => H+ + UDP + Glucosyl-heptosyl-heptosyl-kdo2-lipidA (glucosediamine)  (cytosol)
   Genes: WP_092208789.1

20. Heptosyltransferase (LPS core synthesis) (glucosediamine) (heptosyl-(1->3Hep2)-glucosyl-(1->4Hep1)-heptosyl-(1->3)-heptosyl-(1->5)-kdo2-lipidA)
   ADP-L-glycero-D-manno-heptose + Glucosyl-heptosyl-heptosyl-kdo2-lipidA (glucosediamine) => ADP + H+ + Heptosyl-glucosyl-heptosyl-heptosyl-kdo2-lipidA (glucosediamine)  (cytosol)

21. Geobacter metallireucens modelified lipid A transport via ABC system (periplasm)
   ATP [cytosol] + H2O [cytosol] + Heptosyl-glucosyl-heptosyl-heptosyl-kdo2-lipidA (glucosediamine) [cytosol] => ADP [cytosol] + H+ [cytosol] + Phosphate [cytosol] + Heptosyl-glucosyl-heptosyl-heptosyl-kdo2-lipidA (glucosediamine) [periplasm]
   Genes: WP_092208048.1

22. 4-amino-4-deoxy-L-arabinotransferase (LPS lipid A modification, periplasmic face of membrane))
   Undecaprenyl phosphate-4-amino-4-deoxy-L-arabinose + Heptosyl-glucosyl-heptosyl-heptosyl-kdo2-lipidA (glucosediamine) => Undecaprenyl phosphate + 4-Amino-4-deoxy-L-arabinose modified core oligosaccharide lipid A (G. metallireducens, variant 2)  (periplasm)

23. G. metallireducens core lipid A transport via ABC system (periplasm to extracellular)
   ATP [cytosol] + H2O [cytosol] + 4-Amino-4-deoxy-L-arabinose modified core oligosaccharide lipid A (G. metallireducens, variant 2) [periplasm] => ADP [cytosol] + H+ [cytosol] + Phosphate [cytosol] + 4-Amino-4-deoxy-L-arabinose modified core oligosaccharide lipid A (G. metallireducens, variant 2) [extracellular space]

24. Undecaprenyl phosphate transport (cytoplasm to periplasm)
   Undecaprenyl phosphate [periplasm] => Undecaprenyl phosphate [cytosol]

25. UDP-N-2,N-3-di-(3-hydroxyacyl)glucosediamine pyrophosphatase
   H2O + UDP-2,3-bis(3-hydroxytetradecanoyl)glucosediamine => 2 H+ + UMP + 2,3-Bis(3-hydroxytetradecanoyl)-beta-D-glucosediamine 1-phosphate  (cytosol)
   Genes: WP_092206277.1

26. UDP-3-O-acetylglucosamine deacetylase, EC 3.5.1.108
   H2O + UDP-3-O-(3-hydroxytetradecanoyl)-N-acetylglucosamine => Acetate + UDP-3-O-(3-hydroxytetradecanoyl)-D-glucosamine  (cytosol)
   Genes: WP_092207254.1

27. UDP-3-O-(3-hydroxymyristoyl)glucosamine acyltransferase, EC 2.3.1.191
   (R)-3-Hydroxytetradecanoyl-[acyl-carrier protein] + UDP-3-O-(3-hydroxytetradecanoyl)-D-glucosamine => Acyl carrier protein + H+ + UDP-2,3-bis(3-hydroxytetradecanoyl)glucosamine  (cytosol)
   Genes: WP_092207256.1

28. Lipid A disaccaride synthase, EC 2.4.1.182
   2,3-Bis(3-hydroxytetradecanoyl)-beta-D-glucosaminyl 1-phosphate + UDP-2,3-bis(3-hydroxytetradecanoyl)glucosamine => H+ + Lipid A Disaccharide + UDP  (cytosol)
   Genes: WP_092205654.1

29. Tetraacyldisaccharide 4'kinase, EC 2.7.1.130
   ATP + Lipid A Disaccharide => ADP + H+ + 2,3,2'3'-Tetrakis(beta-hydroxymyristoyl)-D-glucosaminyl-1,6-beta-D-glucosamine 1,4'-bisphosphate  (cytosol)
   Genes: WP_092209476.1

30. UDP-sugar hydrolase, EC 3.6.1.54
   H2O + UDP-2,3-bis(3-hydroxytetradecanoyl)glucosamine => 2 H+ + 2,3-Bis(3-hydroxytetradecanoyl)-beta-D-glucosaminyl 1-phosphate + UMP  (cytosol)
   Genes: WP_092206277.1

31. Endotoxin Synthesis (myristoyl transferase), EC 2.3.1.243
   KDO(2)-lipid IV(A) with laurate + Myristoyl-ACP (n-C14:0ACP) => Acyl carrier protein + KDO(2)-lipid (A)  (cytosol)

32. Lipid A transport via ABC system (periplasm)
   ATP [cytosol] + H2O [cytosol] + KDO(2)-lipid (A) [cytosol] => ADP [cytosol] + H+ [cytosol] + Phosphate [cytosol] + KDO(2)-lipid (A) [periplasm]
   Genes: WP_092208048.1 or WP_092208988.1

33. Lipid A transport via vector (periplasm to extracellular)
   KDO(2)-lipid (A) [periplasm] => KDO(2)-lipid (A) [extracellular space]

34. Sedoheptulose 7-phosphate isomerase, EC 5.3.1.28
   Sedoheptulose 7-phosphate => D-Glycero-D-manno-heptose 7-phosphate  (cytosol)

35. D-glycero-D-manno-heptose 7-phosphate kinase
   ATP + D-Glycero-D-manno-heptose 7-phosphate => ADP + D-Glycero-D-manno-heptose 1,7-bisphosphate + H+  (cytosol)

36. D-glycero-D-manno-heptose 1,7-bisphosphate phosphatase
   D-Glycero-D-manno-heptose 1,7-bisphosphate + H2O => D-Glycero-D-manno-heptose 1-phosphate + Phosphate  (cytosol)

37. D-glycero-D-manno-hepose 1-phosphate adenyltransferase, EC 2.7.7.70
   ATP + D-Glycero-D-manno-heptose 1-phosphate + H+ => ADP-D-glycero-D-manno-heptose + Diphosphate  (cytosol)

38. ADP-D-glycero-D-manno-heptose epimerase, EC 5.1.3.20
   ADP-D-glycero-D-manno-heptose => ADP-L-glycero-D-manno-heptose  (cytosol)

39. UDP-N-acetylglucosamine 3-dehydrogenase, NAD-dependent
   NAD+ + UDP-N-acetyl-D-glucosamine <=> H+ + NADH + UDP-2-acetamido-2-deoxy-alpha-D-ribo-hexopyranos-3-ulose  (cytosol)
   Genes: WP_092208660.1

40. UDP-2-acetamido-2-deoxy-alpha-D-ribo-hexopyranos-3-ulose 3-aminotransferase
   L-Glutamate + UDP-2-acetamido-2-deoxy-alpha-D-ribo-hexopyranos-3-ulose <=> 2-Oxoglutarate + UDP-2-N-acetylglucose-2,3-diamine  (cytosol)
   Genes: WP_092206612.1

41. UDP-4''-ketopentose:UDP-4-amino-4-deoxy-L-arabinose aminotransferase, EC 2.6.1.87
   L-Glutamate + UDP-4-keto-pyranose <=> 2-Oxoglutarate + Uridine 5''-diphospho-{beta}-4-deoxy-4-amino-L-arabinose  (cytosol)
   Genes: WP_092206899.1 or WP_092207289.1

42. UDP-glucuronate C-4'' decarboxylase, EC 1.1.1.305
   NAD+ + UDP-D-glucuronate => CO2 + NADH + UDP-4-keto-pyranose  (cytosol)

43. Transport (cytoplasm to periplasm)
   Undecaprenyl phosphate-4-amino-4-deoxy-L-arabinose [cytosol] => Undecaprenyl phosphate-4-amino-4-deoxy-L-arabinose [periplasm]